# RNA biosynthesis (part 1 of 2)

Organism: Cardamine hirsuta
Source: MapMan bin assignment (PLAZA 5.0)

RNA biosynthesis > DNA-dependent RNA polymerase (Pol) complexes (34):
CARHR011740, CARHR029500, CARHR043990, CARHR044620, CARHR048620, CARHR092230, CARHR094240, CARHR098220, CARHR098840, CARHR098850, CARHR105780, CARHR110560, CARHR122880, CARHR134990, CARHR136440, CARHR136450, CARHR161800, CARHR164390, CARHR167280, CARHR167900, CARHR177390, CARHR203410, CARHR213360, CARHR220740, CARHR221020,
CARHR222650, CARHR228440, CARHR244170, CARHR255430, CARHR264880, CARHR271770, CARHR273660, CARHR285370, CARHR290530

RNA biosynthesis > RNA polymerase I-dependent transcription (10):
CARHR289080 CARHR106220 CARHR128910 CARHR088750 CARHR213350 CARHR212720 CARHR278660 CARHR145380 CARHR244990 CARHR145370

RNA biosynthesis > RNA polymerase II-dependent transcription (178):
CARHR001960, CARHR002530, CARHR002580, CARHR004360, CARHR004500, CARHR005720, CARHR007220, CARHR007250, CARHR012080, CARHR012690, CARHR014240, CARHR016270, CARHR016900, CARHR017260, CARHR018030, CARHR018630, CARHR018930, CARHR023690, CARHR024370, CARHR025300, CARHR025920, CARHR027220, CARHR027230, CARHR028060, CARHR028520,
CARHR030720, CARHR030840, CARHR031490, CARHR032130, CARHR039570, CARHR040350, CARHR040500, CARHR044490, CARHR044670, CARHR044950, CARHR044980, CARHR045200, CARHR045410, CARHR046040, CARHR048860, CARHR052180, CARHR055170, CARHR057100, CARHR058850, CARHR065290, CARHR066760, CARHR067070, CARHR068910, CARHR074670, CARHR075530,
CARHR075560, CARHR076130, CARHR078830, CARHR078990, CARHR082450, CARHR083520, CARHR084570, CARHR085400, CARHR085780, CARHR086980, CARHR088100, CARHR094460, CARHR094480, CARHR097270, CARHR098480, CARHR099510, CARHR099790, CARHR103800, CARHR103810, CARHR104990, CARHR105150, CARHR108410, CARHR108490, CARHR109010, CARHR109840,
CARHR113580, CARHR115650, CARHR117510, CARHR121150, CARHR124750, CARHR125770, CARHR125830, CARHR128250, CARHR128310, CARHR133240, CARHR136720, CARHR138110, CARHR143510, CARHR145470, CARHR148320, CARHR148830, CARHR153230, CARHR158120, CARHR162030, CARHR162730, CARHR163170, CARHR164210, CARHR164510, CARHR175350, CARHR176430,
CARHR177350, CARHR180850, CARHR183180, CARHR183320, CARHR183330, CARHR185250, CARHR186150, CARHR186810, CARHR187870, CARHR188340, CARHR190440, CARHR191160, CARHR192650, CARHR192950, CARHR193420, CARHR193440, CARHR197740, CARHR199760, CARHR200890, CARHR201300, CARHR201800, CARHR202510, CARHR203030, CARHR204400, CARHR204990,
CARHR206090, CARHR208120, CARHR210130, CARHR210480, CARHR211610, CARHR212640, CARHR212960, CARHR213680, CARHR218030, CARHR218080, CARHR219980, CARHR222770, CARHR223580, CARHR224880, CARHR225850, CARHR226390, CARHR227110, CARHR227160, CARHR227350, CARHR228390, CARHR228550, CARHR231830, CARHR237690, CARHR237730, CARHR238660,
CARHR239320, CARHR239610, CARHR241980, CARHR242440, CARHR244480, CARHR248550, CARHR251030, CARHR252610, CARHR252750, CARHR253560, CARHR255490, CARHR258210, CARHR258920, CARHR259450, CARHR261110, CARHR261430, CARHR271800, CARHR272410, CARHR274840, CARHR277330, CARHR277490, CARHR278210, CARHR280190, CARHR284860, CARHR285310,
CARHR290430, CARHR293810, CARHR294170

RNA biosynthesis > RNA polymerase III-dependent transcription (25):
CARHR018040, CARHR018280, CARHR045200, CARHR050700, CARHR050710, CARHR064860, CARHR064870, CARHR083720, CARHR088100, CARHR090470, CARHR106820, CARHR112440, CARHR117350, CARHR157820, CARHR158380, CARHR188960, CARHR189840, CARHR200210, CARHR204030, CARHR232580, CARHR247590, CARHR248300, CARHR250080, CARHR260070, CARHR287960

RNA biosynthesis > transcriptional regulation (1820):
CARHR000270, CARHR000300, CARHR000310, CARHR000340, CARHR000540, CARHR000620, CARHR000640, CARHR000850, CARHR000940, CARHR000950, CARHR001060, CARHR001200, CARHR001210, CARHR001310, CARHR001420, CARHR001480, CARHR001500, CARHR001510, CARHR001520, CARHR001530, CARHR001660, CARHR002380, CARHR002720, CARHR003130, CARHR003170,
CARHR003320, CARHR003700, CARHR004410, CARHR004700, CARHR004910, CARHR005050, CARHR005230, CARHR005330, CARHR005450, CARHR005560, CARHR005590, CARHR005690, CARHR005700, CARHR005710, CARHR005770, CARHR005860, CARHR006300, CARHR006540, CARHR006590, CARHR006740, CARHR007290, CARHR007300, CARHR007430, CARHR007710, CARHR007760,
CARHR007790, CARHR008140, CARHR008210, CARHR008350, CARHR008870, CARHR008930, CARHR009230, CARHR009500, CARHR009510, CARHR009680, CARHR010070, CARHR010220, CARHR010270, CARHR010300, CARHR010360, CARHR010620, CARHR010750, CARHR010780, CARHR010910, CARHR011760, CARHR011790, CARHR012570, CARHR012880, CARHR012920, CARHR013190,
CARHR013320, CARHR013640, CARHR013670, CARHR013680, CARHR013800, CARHR013930, CARHR014140, CARHR014330, CARHR014790, CARHR014890, CARHR014940, CARHR015080, CARHR015100, CARHR015190, CARHR015210, CARHR015460, CARHR015890, CARHR016240, CARHR016570, CARHR016580, CARHR016960, CARHR017010, CARHR017110, CARHR017900, CARHR018190,
CARHR018400, CARHR018540, CARHR018570, CARHR018910, CARHR019000, CARHR019190, CARHR019330, CARHR019390, CARHR019440, CARHR019470, CARHR019510, CARHR019590, CARHR019620, CARHR019810, CARHR019820, CARHR019940, CARHR020060, CARHR020080, CARHR020220, CARHR020300, CARHR020350, CARHR020360, CARHR021100, CARHR021150, CARHR021160,
CARHR021330, CARHR021340, CARHR021440, CARHR021470, CARHR021730, CARHR021830, CARHR022320, CARHR022430, CARHR022440, CARHR022480, CARHR022540, CARHR022830, CARHR022960, CARHR023010, CARHR023170, CARHR023360, CARHR023820, CARHR023860, CARHR024870, CARHR024950, CARHR024960, CARHR025090, CARHR025150, CARHR025160, CARHR025360,
CARHR025380, CARHR025610, CARHR025620, CARHR025650, CARHR025860, CARHR025890, CARHR025900, CARHR025910, CARHR025990, CARHR026020, CARHR026150, CARHR026160, CARHR026240, CARHR026310, CARHR026440, CARHR026480, CARHR026850, CARHR026940, CARHR027150, CARHR027240, CARHR027250, CARHR027500, CARHR027630, CARHR027770, CARHR027790,
CARHR027800, CARHR027850, CARHR027950, CARHR028000, CARHR028190, CARHR028470, CARHR028570, CARHR028600, CARHR029220, CARHR029250, CARHR029440, CARHR029460, CARHR029490, CARHR029580, CARHR029710, CARHR029900, CARHR029910, CARHR030130, CARHR030140, CARHR030510, CARHR030560, CARHR030570, CARHR030620, CARHR030690, CARHR030780,
CARHR031610, CARHR031680, CARHR031730, CARHR031960, CARHR032050, CARHR032070, CARHR032090, CARHR032150, CARHR032220, CARHR032390, CARHR032600, CARHR032650, CARHR032870, CARHR033130, CARHR033690, CARHR033700, CARHR033830, CARHR033950, CARHR033960, CARHR034060, CARHR034220, CARHR034250, CARHR034270, CARHR034330, CARHR034670,
CARHR035240, CARHR035250, CARHR035300, CARHR035410, CARHR035540, CARHR035630, CARHR036440, CARHR036580, CARHR036610, CARHR036620, CARHR036820, CARHR037290, CARHR037450, CARHR037470, CARHR037480, CARHR037630, CARHR037680, CARHR038130, CARHR038870, CARHR039050, CARHR039110, CARHR039140, CARHR039480, CARHR039490, CARHR039600,
CARHR039760, CARHR039820, CARHR039830, CARHR039840, CARHR039960, CARHR039970, CARHR040260, CARHR040430, CARHR040620, CARHR040640, CARHR040690, CARHR040730, CARHR041090, CARHR041140, CARHR041180, CARHR041230, CARHR041280, CARHR041480, CARHR041680, CARHR041750, CARHR041860, CARHR042140, CARHR042280, CARHR042630, CARHR043100,
CARHR043110, CARHR043370, CARHR043400, CARHR043450, CARHR043550, CARHR044220, CARHR044390, CARHR044510, CARHR044700, CARHR045280, CARHR045300, CARHR045710, CARHR045740, CARHR045900, CARHR045920, CARHR045940, CARHR046000, CARHR046300, CARHR046420, CARHR046560, CARHR046980, CARHR047050, CARHR047690, CARHR048410, CARHR048580,
CARHR048600, CARHR048650, CARHR048680, CARHR049140, CARHR049400, CARHR049560, CARHR049820, CARHR050610, CARHR050680, CARHR050690, CARHR051650, CARHR052680, CARHR052690, CARHR052710, CARHR052870, CARHR053280, CARHR053340, CARHR053360, CARHR053600, CARHR053790, CARHR053940, CARHR053950, CARHR054060, CARHR054780, CARHR054880,
CARHR055970, CARHR056010, CARHR056300, CARHR057400, CARHR057570, CARHR057810, CARHR058110, CARHR058130, CARHR058250, CARHR058270, CARHR058280, CARHR058300, CARHR058360, CARHR058390, CARHR058510, CARHR058570, CARHR059420, CARHR059470, CARHR059500, CARHR059550, CARHR059730, CARHR059790, CARHR060300, CARHR060620, CARHR060790,
CARHR060800, CARHR060830, CARHR060880, CARHR060890, CARHR060940, CARHR061000, CARHR061080, CARHR061290, CARHR061300, CARHR061340, CARHR061440, CARHR061480, CARHR061630, CARHR061640, CARHR061680, CARHR061740, CARHR061790, CARHR061880, CARHR061900, CARHR062020, CARHR062040, CARHR062050, CARHR062150, CARHR062180, CARHR062420,
CARHR062500, CARHR062510, CARHR062520, CARHR062530, CARHR062550, CARHR062680, CARHR062850, CARHR062880, CARHR063100, CARHR063390, CARHR063470, CARHR063490, CARHR063550, CARHR063570, CARHR063720, CARHR063960, CARHR064190, CARHR064420, CARHR064500, CARHR064750, CARHR064820, CARHR065070, CARHR065260, CARHR065270, CARHR065390,
CARHR065510, CARHR065750, CARHR065950, CARHR066120, CARHR066410, CARHR066470, CARHR066800, CARHR066920, CARHR066970, CARHR067240, CARHR067700, CARHR067760, CARHR067780, CARHR067950, CARHR068150, CARHR068250, CARHR068270, CARHR068400, CARHR068570, CARHR068580, CARHR068790, CARHR068830, CARHR068890, CARHR068920, CARHR068940,
CARHR069110, CARHR069880, CARHR069900, CARHR069980, CARHR070050, CARHR070060, CARHR070130, CARHR070140, CARHR070390, CARHR070400, CARHR070410, CARHR070670, CARHR070970, CARHR071330, CARHR071390, CARHR071430, CARHR071440, CARHR071540, CARHR071780, CARHR072090, CARHR072160, CARHR072170, CARHR072230, CARHR072820, CARHR073090,
CARHR073310, CARHR073470, CARHR073630, CARHR073760, CARHR073950, CARHR074010, CARHR074470, CARHR074530, CARHR074650, CARHR074990, CARHR075160, CARHR075320, CARHR075400, CARHR075460, CARHR075490, CARHR075650, CARHR075770, CARHR075820, CARHR075910, CARHR075980, CARHR075990, CARHR076110, CARHR076120, CARHR076290, CARHR076360,
CARHR076550, CARHR076800, CARHR076840, CARHR076970, CARHR077010, CARHR077220, CARHR077280, CARHR077470, CARHR077710, CARHR077820, CARHR078160, CARHR078180, CARHR078200, CARHR078230, CARHR078750, CARHR078770, CARHR078900, CARHR079110, CARHR079210, CARHR079970, CARHR080140, CARHR080250, CARHR080320, CARHR080630, CARHR080680,
CARHR080730, CARHR080750, CARHR080900, CARHR080940, CARHR081020, CARHR081130, CARHR081210, CARHR081350, CARHR081910, CARHR081990, CARHR082150, CARHR082350, CARHR082420, CARHR082800, CARHR083570, CARHR083650, CARHR083740, CARHR084010, CARHR084160, CARHR084500, CARHR084530, CARHR084980, CARHR084990, CARHR085000, CARHR085010,
CARHR085130, CARHR085150, CARHR085360, CARHR085600, CARHR085640, CARHR085670, CARHR085680, CARHR085820, CARHR085840, CARHR085990, CARHR086130, CARHR086360, CARHR086690, CARHR086800, CARHR087190, CARHR087240, CARHR087250, CARHR087350, CARHR087430, CARHR087510, CARHR087600, CARHR088210, CARHR088580, CARHR088630, CARHR088690,
CARHR088770, CARHR088830, CARHR088840, CARHR089050, CARHR089150, CARHR089820, CARHR089970, CARHR089990, CARHR090150, CARHR090200, CARHR090250, CARHR090280, CARHR090550, CARHR090560, CARHR090990, CARHR091320, CARHR091490, CARHR091560, CARHR092020, CARHR092090, CARHR092120, CARHR092140, CARHR092210, CARHR092260, CARHR092350,
CARHR092520, CARHR092920, CARHR093060, CARHR093210, CARHR093320, CARHR093760, CARHR093920, CARHR094030, CARHR094380, CARHR094410, CARHR094590, CARHR094690, CARHR094760, CARHR094920, CARHR094940, CARHR095030, CARHR095150, CARHR095380, CARHR095960, CARHR096440, CARHR096570, CARHR096600, CARHR096710, CARHR096760, CARHR096790,
CARHR096930, CARHR097040, CARHR097180, CARHR097240, CARHR097250, CARHR097800, CARHR097840, CARHR098060, CARHR098610, CARHR098620, CARHR098690, CARHR099060, CARHR099070, CARHR099160, CARHR099170, CARHR099180, CARHR099190, CARHR099200, CARHR099560, CARHR099670, CARHR100050, CARHR100060, CARHR100080, CARHR100180, CARHR100390,
CARHR100590, CARHR100660, CARHR100970, CARHR101170, CARHR101280, CARHR101530, CARHR101660, CARHR102130, CARHR102150, CARHR102230, CARHR102320, CARHR102330, CARHR102510, CARHR102900, CARHR102910, CARHR103030, CARHR103700, CARHR103790, CARHR104170, CARHR104460, CARHR104510, CARHR104580, CARHR104760, CARHR104810, CARHR105100,
CARHR105340, CARHR105410, CARHR106010, CARHR106650, CARHR106770, CARHR106950, CARHR107020, CARHR107170, CARHR107200, CARHR107380, CARHR107580, CARHR107860, CARHR108160, CARHR108430, CARHR108550, CARHR108610, CARHR108640, CARHR108870, CARHR108890, CARHR108910, CARHR108940, CARHR108970, CARHR109110, CARHR109150, CARHR109160,
CARHR109510, CARHR110580, CARHR110610, CARHR110630, CARHR110680, CARHR110770, CARHR110920, CARHR111140, CARHR111530, CARHR111650, CARHR112110, CARHR112300, CARHR112470, CARHR112640, CARHR112930, CARHR112950, CARHR113390, CARHR113530, CARHR113620, CARHR113740, CARHR113860, CARHR114030, CARHR114040, CARHR114050, CARHR114090,
CARHR114100, CARHR114150, CARHR114160, CARHR114590, CARHR114930, CARHR115600, CARHR115680, CARHR116480, CARHR116680, CARHR116730, CARHR116820, CARHR116890, CARHR116900, CARHR116920, CARHR117140, CARHR117150, CARHR117160, CARHR117170, CARHR117180, CARHR117190, CARHR117270, CARHR117280, CARHR117430, CARHR117630, CARHR117840,
CARHR117980, CARHR117990, CARHR118520, CARHR118600, CARHR118610, CARHR119080, CARHR119140, CARHR119380, CARHR119430, CARHR119540, CARHR119720, CARHR119850, CARHR120100, CARHR120640, CARHR120710, CARHR121010, CARHR121090, CARHR121270, CARHR121280, CARHR121390, CARHR121500, CARHR121520, CARHR121560, CARHR121590, CARHR121640,
CARHR121670, CARHR121680, CARHR121720, CARHR121810, CARHR121840, CARHR121950, CARHR122290, CARHR122330, CARHR122990, CARHR123450, CARHR123550, CARHR123560, CARHR123570, CARHR123660, CARHR123870, CARHR123910, CARHR124060, CARHR124600, CARHR124780, CARHR124810, CARHR124820, CARHR124830, CARHR124930, CARHR125000, CARHR125010,
CARHR125380, CARHR125400, CARHR125420, CARHR125900, CARHR126040, CARHR126190, CARHR126290, CARHR126590, CARHR126860, CARHR127490, CARHR127510, CARHR127700, CARHR127730, CARHR127860, CARHR127880, CARHR127930, CARHR127950, CARHR128010, CARHR128040, CARHR128080, CARHR128180, CARHR128230, CARHR128300, CARHR128530, CARHR128700,
CARHR128870, CARHR128880, CARHR128980, CARHR128990, CARHR129050, CARHR129400, CARHR129430, CARHR129570, CARHR129700, CARHR129720, CARHR129940, CARHR130200, CARHR130270, CARHR130290, CARHR130320, CARHR130540, CARHR130700, CARHR130750, CARHR130850, CARHR130890, CARHR131350, CARHR131420, CARHR131480, CARHR131560, CARHR131630

Identifier: 15
Child terms with annotated genes: RNA biosynthesis > DNA-dependent RNA polymerase (Pol) complexes (34); RNA biosynthesis > RNA polymerase I-dependent transcription (10); RNA biosynthesis > RNA polymerase II-dependent transcription (178); RNA biosynthesis > RNA polymerase III-dependent transcription (25); RNA biosynthesis > transcriptional regulation (1820); RNA biosynthesis > organelle machinery (76)
